Lipid IV(A) biosynthesis in Pseudomonas alkylphenolica

Class: Glycolipid biosynthesis. Proteins placed by automatic annotation (unreviewed entries).

Sub-pathway: lipid IV(A) from (3R)-3-hydroxytetradecanoyl-[acyl-carrier-protein] and UDP-N-acetyl-alpha-D-glucosamine
Step 1 of 6: acyl-[acyl-carrier-protein]--UDP-N-acetylglucosamine O-acyltransferase (EC 2.3.1.129). Genes: lpxA (GPJ81_20530, A0A077FFM4)
  a (3R)-hydroxyacyl-[ACP] + UDP-N-acetyl-alpha-D-glucosamine = a UDP-3-O-[(3R)-3-hydroxyacyl]-N-acetyl-alpha-D-glucosamine + holo-[ACP] [RHEA:67812]
Step 2 of 6: UDP-3-O-acyl-N-acetylglucosamine deacetylase (EC 3.5.1.108). Genes: lpxC (GPJ81_05260, A0A6I6GNW7)
  a UDP-3-O-[(3R)-3-hydroxyacyl]-N-acetyl-alpha-D-glucosamine + H2O = a UDP-3-O-[(3R)-3-hydroxyacyl]-alpha-D-glucosamine + acetate [RHEA:67816]
Step 4 of 6: UDP-2,3-diacylglucosamine diphosphatase (EC 3.6.1.54). Genes: lpxH (GPJ81_09290, A0A6I6GV41)
  UDP-2-N,3-O-bis[(3R)-3-hydroxytetradecanoyl]-alpha-D-glucosamine + H2O = 2-N,3-O-bis[(3R)-3-hydroxytetradecanoyl]-alpha-D-glucosaminyl 1-phosphate + UMP + 2 H(+) [RHEA:25213]
Step 6 of 6: tetraacyldisaccharide 4'-kinase (EC 2.7.1.130). Genes: lpxK (GPJ81_07960, A0A6I6GQD5)
  a lipid A disaccharide + ATP = a lipid IVA + ADP + H(+) [RHEA:67840]
